One subsystem of EMBL GEMs Bartonella rattimassiliensis 15908, a genome-scale metabolic model of Bartonella rattimassiliensis 15908: 75 reactions and 53 genes.
The model file names no subsystems; reactions are grouped by the subsystem or pathway that their identifiers have in BiGG, VMH, KEGG or MetaCyc, so a group may be only a fragment of its pathway.

1. 4-aminobenzoate synthase, EC 4.1.3.38
   4-amino-4-deoxychorismate -> 4-Aminobenzoate + H+ + Pyruvate  (cytosol)
   Genes: WP_007347073.1

2. Dihydropteroate synthase, EC 2.5.1.15
   4-Aminobenzoate + 6-hydroxymethyl-dihydropterin pyrophosphate -> Dihydropteroate + Diphosphate  (cytosol)

3. Dihydrofolate synthase, EC 6.3.2.17
   ATP + Dihydropteroate + L-Glutamate -> ADP + 7,8-Dihydrofolate + H+ + Phosphate  (cytosol)
   Genes: WP_007347292.1

4. Dihydrofolate reductase, EC 1.5.1.3
   7,8-Dihydrofolate + H+ + Nicotinamide adenine dinucleotide phosphate - reduced <-> Nicotinamide adenine dinucleotide phosphate + 5,6,7,8-Tetrahydrofolate  (cytosol)
   Genes: WP_007347806.1

5. 1-deoxy-D-xylulose 5-phosphate synthase, EC 2.2.1.7
   Glyceraldehyde 3-phosphate + H+ + Pyruvate -> CO2 + 1-deoxy-D-xylulose 5-phosphate  (cytosol)

6. 1-deoxy-D-xylulose reductoisomerase, EC 1.1.1.267
   1-deoxy-D-xylulose 5-phosphate + H+ + Nicotinamide adenine dinucleotide phosphate - reduced -> 2-C-methyl-D-erythritol 4-phosphate + Nicotinamide adenine dinucleotide phosphate  (cytosol)

7. 2-C-methyl-D-erythritol 4-phosphate cytidylyltransferase, EC 2.7.7.60
   2-C-methyl-D-erythritol 4-phosphate + CTP + H+ -> 4-(cytidine 5'-diphospho)-2-C-methyl-D-erythritol + Diphosphate  (cytosol)
   Genes: WP_081489794.1

8. 4-(cytidine 5'-diphospho)-2-C-methyl-D-erythritol kinase, EC 2.7.1.148
   4-(cytidine 5'-diphospho)-2-C-methyl-D-erythritol + ATP -> 2-phospho-4-(cytidine 5'-diphospho)-2-C-methyl-D-erythritol + ADP + H+  (cytosol)
   Genes: WP_007346914.1

9. 2-C-methyl-D-erythritol 2,4-cyclodiphosphate synthase, EC 4.6.1.12
   2-phospho-4-(cytidine 5'-diphospho)-2-C-methyl-D-erythritol -> 2-C-methyl-D-erythritol 2,4-cyclodiphosphate + CMP  (cytosol)
   Genes: WP_081489794.1

10. 2C-methyl-D-erythritol 2,4 cyclodiphosphate dehydratase
   2-C-methyl-D-erythritol 2,4-cyclodiphosphate + Nicotinamide adenine dinucleotide - reduced -> 1-hydroxy-2-methyl-2-(E)-butenyl 4-diphosphate + H2O + Nicotinamide adenine dinucleotide  (cytosol)
   Genes: WP_007346448.1

11. 1-hydroxy-2-methyl-2-(E)-butenyl 4-diphosphate reductase (dmpp), EC 1.17.1.2
   H+ + 1-hydroxy-2-methyl-2-(E)-butenyl 4-diphosphate + Nicotinamide adenine dinucleotide - reduced -> Dimethylallyl diphosphate + H2O + Nicotinamide adenine dinucleotide  (cytosol)
   Genes: WP_007346936.1 or WP_007347337.1

12. Dimethylallyltranstransferase, EC 2.5.1.1
   Dimethylallyl diphosphate + Isopentenyl diphosphate -> Geranyl diphosphate + Diphosphate  (cytosol)
   Genes: WP_007346447.1 or WP_007346911.1

13. Geranyltranstransferase, EC 2.5.1.10
   Geranyl diphosphate + Isopentenyl diphosphate -> Farnesyl diphosphate + Diphosphate  (cytosol)
   Genes: WP_007346447.1 or WP_007346911.1

14. Octaprenyl pyrophosphate synthase, EC 2.5.1.90
   Farnesyl diphosphate + 5 Isopentenyl diphosphate -> All-trans-Octaprenyl diphosphate + 5 Diphosphate  (cytosol)
   Genes: WP_007346911.1

15. 1,4-dihydroxy-2-naphthoate octaprenyltransferase
   1,4-Dihydroxy-2-naphthoate + All-trans-Octaprenyl diphosphate -> 2-Demethylmenaquinone 8 + CO2 + H+ + Diphosphate  (cytosol)

16. Hydroxybenzoate octaprenyltransferase, EC 2.5.1.39
   4-Hydroxybenzoate + All-trans-Octaprenyl diphosphate -> 3-Octaprenyl-4-hydroxybenzoate + Diphosphate  (cytosol)
   Genes: WP_007346920.1

17. Octaprenyl-hydroxybenzoate decarboxylase, EC 4.1.1.98
   3-Octaprenyl-4-hydroxybenzoate + H+ -> 2-Octaprenylphenol + CO2  (cytosol)

18. 2-Octaprenylphenol hydroxylase
   2-Octaprenylphenol + 0.5 O2 -> 2-Octaprenyl-6-hydroxyphenol  (cytosol)
   Genes: WP_007347296.1

19. 1-hydroxy-2-methyl-2-(E)-butenyl 4-diphosphate reductase (ipdp), EC 1.17.1.2
   H+ + 1-hydroxy-2-methyl-2-(E)-butenyl 4-diphosphate + Nicotinamide adenine dinucleotide - reduced -> H2O + Isopentenyl diphosphate + Nicotinamide adenine dinucleotide  (cytosol)
   Genes: WP_007346936.1 or WP_007347337.1

20. Pyridoxine 5'-phosphate synthase
   1-deoxy-D-xylulose 5-phosphate + Nicotinamide adenine dinucleotide + O-Phospho-4-hydroxy-L-threonine -> CO2 + H+ + 2 H2O + Nicotinamide adenine dinucleotide - reduced + Pyridoxine 5'-phosphate + Phosphate  (cytosol)
   Genes: WP_007347076.1 and WP_007347799.1

21. Pyridoxine 5'-phosphate oxidase, EC 1.4.3.5
   O2 + Pyridoxine 5'-phosphate -> Hydrogen peroxide + Pyridoxal 5'-phosphate  (cytosol)
   Genes: WP_007346921.1

22. D-alanine transaminase
   D-Alanine + Pyridoxal 5'-phosphate -> Pyridoxamine 5'-phosphate + Pyruvate  (cytosol)
   Genes: WP_007346721.1

23. Pyridoxamine 5'-phosphate oxidase, EC 1.4.3.5
   H2O + O2 + Pyridoxamine 5'-phosphate -> Hydrogen peroxide + Ammonium + Pyridoxal 5'-phosphate  (cytosol)
   Genes: WP_007346921.1

24. Alanine transaminase
   L-Alanine + Pyridoxal 5'-phosphate -> Pyridoxamine 5'-phosphate + Pyruvate  (cytosol)
   Genes: WP_007346721.1

25. Thiazole phosphate synthesis
   ATP + L-Cysteine + 1-deoxy-D-xylulose 5-phosphate + L-Tyrosine -> 4-Methyl-5-(2-phosphoethyl)-thiazole + L-Alanine + AMP + CO2 + H+ + H2O + Diphosphate + 4-Hydroxy-benzyl alcohol  (cytosol)
   Genes: WP_007347026.1

26. Thiamine-phosphate diphosphorylase, EC 2.5.1.3
   2-Methyl-4-amino-5-hydroxymethylpyrimidine diphosphate + 4-Methyl-5-(2-phosphoethyl)-thiazole + H+ -> Diphosphate + Thiamin monophosphate  (cytosol)
   Genes: WP_007347022.1 or WP_007347023.1

27. Thiamine-phosphate kinase, EC 2.7.4.16
   ATP + Thiamin monophosphate -> ADP + Thiamine diphosphate  (cytosol)

28. S-adenosylmethione:2-demthylmenaquinole methyltransferase (menaquinone 8), EC 2.1.1.163
   2-Demethylmenaquinol 8 + S-Adenosyl-L-methionine -> S-Adenosyl-L-homocysteine + H+ + Menaquinol 8  (cytosol)
   Genes: WP_007347297.1

29. 4-amino-2-methyl-5-phosphomethylpyrimidine synthetase
   5-amino-1-(5-phospho-D-ribosyl)imidazole + H2O -> 4-Amino-2-methyl-5-phosphomethylpyrimidine + 2 Formate + 4 H+  (cytosol)
   Genes: WP_007347027.1

30. Phosphomethylpyrimidine kinase, EC 2.7.4.7
   4-Amino-2-methyl-5-phosphomethylpyrimidine + ATP -> 2-Methyl-4-amino-5-hydroxymethylpyrimidine diphosphate + ADP  (cytosol)
   Genes: WP_007346575.1 or WP_007347022.1

31. 4-amino-2-methyl-5-phosphomethylpyrimidine synthetase
   5-amino-1-(5-phospho-D-ribosyl)imidazole + H2O + Nicotinamide adenine dinucleotide -> 4-Amino-2-methyl-5-phosphomethylpyrimidine + 2 Formate + 3 H+ + Nicotinamide adenine dinucleotide - reduced  (cytosol)
   Genes: WP_007347027.1

32. Chorismate pyruvate lyase, EC 4.1.3.40
   Chorismate -> 4-Hydroxybenzoate + Pyruvate  (cytosol)
   Genes: WP_007347862.1

33. 3,4-Dihydroxy-2-butanone-4-phosphate synthase, EC 4.1.99.12
   D-Ribulose 5-phosphate -> 3,4-dihydroxy-2-butanone 4-phosphate + Formate + H+  (cytosol)
   Genes: WP_007346925.1

34. Riboflavin synthase, EC 2.5.1.78
   4-(1-D-Ribitylamino)-5-aminouracil + 3,4-dihydroxy-2-butanone 4-phosphate -> 6,7-Dimethyl-8-(1-D-ribityl)lumazine + 2 H2O + Phosphate  (cytosol)
   Genes: WP_007346717.1

35. Riboflavin synthase, EC 2.5.1.9
   2 6,7-Dimethyl-8-(1-D-ribityl)lumazine -> 4-(1-D-Ribitylamino)-5-aminouracil + Riboflavin  (cytosol)
   Genes: WP_007346717.1 or WP_007346718.1

36. Riboflavin kinase, EC 2.7.1.26
   ATP + Riboflavin -> ADP + FMN + H+  (cytosol)
   Genes: WP_007347498.1

37. FMN adenylyltransferase, EC 2.7.7.2
   ATP + FMN + H+ -> Flavin adenine dinucleotide oxidized + Diphosphate  (cytosol)
   Genes: WP_007347498.1

38. 1,4-dihydroxy-2-napthoyl-CoA synthase
   H+ + O-Succinylbenzoyl-CoA -> 1,4-dihydroxy-2-napthoyl-CoA + H2O  (cytosol)

39. 1,4-dihydroxy-2-napthoyl-CoA thioesterase
   1,4-dihydroxy-2-napthoyl-CoA + H2O -> Coenzyme A + 1,4-Dihydroxy-2-naphthoate + H+  (cytosol)
   Genes: WP_007346416.1

40. Erythrose 4-phosphate dehydrogenase, EC 1.2.1.72
   D-Erythrose 4-phosphate + H2O + Nicotinamide adenine dinucleotide <-> 4-Phospho-D-erythronate + 2 H+ + Nicotinamide adenine dinucleotide - reduced  (cytosol)
   Genes: WP_007346433.1

41. Erythronate 4-phosphate (4per) dehydrogenase, EC 1.1.1.290
   4-Phospho-D-erythronate + Nicotinamide adenine dinucleotide <-> H+ + Nicotinamide adenine dinucleotide - reduced + 2-Oxo-3-hydroxy-4-phosphobutanoate  (cytosol)

42. O-Phospho-4-hydroxy-L-threonine:2-oxoglutarate aminotransferase, EC 2.6.1.52
   L-Glutamate + 2-Oxo-3-hydroxy-4-phosphobutanoate <-> 2-Oxoglutarate + O-Phospho-4-hydroxy-L-threonine  (cytosol)

43. 4-Hydroxy-L-threonine synthase, EC 4.2.3.1
   H2O + O-Phospho-4-hydroxy-L-threonine -> 4-Hydroxy-L-threonine + Phosphate  (cytosol)
   Genes: WP_007346943.1

44. 4-Hydroxy-L-threonine kinase, EC 2.7.1
   4-Hydroxy-L-threonine + ATP -> ADP + H+ + O-Phospho-4-hydroxy-L-threonine  (cytosol)

45. GDP diphosphokinase, EC 2.7.6.5
   ATP + GDP -> AMP + H+ + Guanosine 3',5'-bis(diphosphate)  (cytosol)
   Genes: WP_007347040.1

46. Guanosine-3',5'-bis(diphosphate) 3'-diphosphatase, EC 3.1.7.2
   H2O + Guanosine 3',5'-bis(diphosphate) -> GDP + Diphosphate  (cytosol)
   Genes: WP_007346734.1 or WP_007347040.1

47. Gamma-glutamylcysteine synthetase, EC 6.3.2.2
   ATP + L-Cysteine + L-Glutamate -> ADP + Gamma-L-Glutamyl-L-cysteine + H+ + Phosphate  (cytosol)

48. Glutathione synthetase, EC 6.3.2.3
   ATP + Gamma-L-Glutamyl-L-cysteine + Glycine -> ADP + Reduced glutathione + H+ + Phosphate  (cytosol)
   Genes: WP_007347632.1

49. Glutathione oxidoreductase, EC 1.8.1.7
   Oxidized glutathione + H+ + Nicotinamide adenine dinucleotide phosphate - reduced <-> 2 Reduced glutathione + Nicotinamide adenine dinucleotide phosphate  (cytosol)
   Genes: WP_007346674.1

50. GTP cyclohydrolase I, EC 3.5.4.16
   GTP + H2O -> 2-Amino-4-hydroxy-6-(erythro-1,2,3-trihydroxypropyl)dihydropteridine triphosphate + Formate + H+  (cytosol)
   Genes: WP_007346706.1

51. Dihydroneopterin triphosphate pyrophosphatase, EC 3.6.1.67
   2-Amino-4-hydroxy-6-(erythro-1,2,3-trihydroxypropyl)dihydropteridine triphosphate + H2O -> Dihydroneopterin monophosphate + H+ + Diphosphate  (cytosol)
   Genes: WP_007347527.1 or WP_007347668.1 or WP_007347706.1

52. Dihydroneopterin monophosphate dephosphorylase, EC 3.6.1.-
   Dihydroneopterin monophosphate + H2O -> Dihydroneopterin + Phosphate  (cytosol)
   Genes: WP_007347527.1 or WP_007347706.1

53. Dihydroneopterin aldolase reversible, EC 4.1.2.25
   Dihydroneopterin <-> 6-hydroxymethyl dihydropterin + Glycolaldehyde  (cytosol)
   Genes: WP_007346458.1

54. 6-hydroxymethyl-dihydropterin pyrophosphokinase, EC 2.7.6.3
   6-hydroxymethyl dihydropterin + ATP -> 6-hydroxymethyl-dihydropterin pyrophosphate + AMP + H+  (cytosol)

55. GTP cyclohydrolase II (25drapp), EC 3.5.4.25
   GTP + 3 H2O -> 2,5-Diamino-6-(ribosylamino)-4-(3H)-pyrimidinone 5'-phosphate + Formate + 2 H+ + Diphosphate  (cytosol)
   Genes: WP_007346925.1

56. Diaminohydroxyphosphoribosylaminopryrimidine deaminase (25drapp), EC 3.5.4.26
   2,5-Diamino-6-(ribosylamino)-4-(3H)-pyrimidinone 5'-phosphate + H+ + H2O -> 5-Amino-6-(5'-phosphoribosylamino)uracil + Ammonium  (cytosol)
   Genes: WP_007346719.1

57. 5-amino-6-(5-phosphoribosylamino)uracil reductase, EC 1.1.1.193
   5-Amino-6-(5'-phosphoribosylamino)uracil + H+ + Nicotinamide adenine dinucleotide phosphate - reduced -> 5-Amino-6-(5'-phosphoribitylamino)uracil + Nicotinamide adenine dinucleotide phosphate  (cytosol)
   Genes: WP_007346719.1

58. Pyrimidine phosphatase, EC 3.1.3.-
   5-Amino-6-(5'-phosphoribitylamino)uracil + H2O -> 4-(1-D-Ribitylamino)-5-aminouracil + Phosphate  (cytosol)

59. GTP diphosphokinase, EC 2.7.6.5
   ATP + GTP -> AMP + Guanosine 3'-diphosphate 5'-triphosphate + H+  (cytosol)
   Genes: WP_007347040.1

60. Guanosine 3'-diphosphate 5'-triphosphate 3'-diphosphatase, EC 3.1.7.2
   Guanosine 3'-diphosphate 5'-triphosphate + H2O -> GTP + Diphosphate  (cytosol)
   Genes: WP_007346734.1 or WP_007347040.1

61. Hydroxymethylpyrimidine kinase (ATP), EC 2.7.1.49
   4-Amino-5-hydroxymethyl-2-methylpyrimidine + ATP -> 4-Amino-2-methyl-5-phosphomethylpyrimidine + ADP + H+  (cytosol)
   Genes: WP_007346575.1 or WP_007347022.1

62. 3-methyl-2-oxobutanoate hydroxymethyltransferase, EC 2.1.2.11
   3-Methyl-2-oxobutanoate + H2O + 5,10-Methylenetetrahydrofolate -> 2-Dehydropantoate + 5,6,7,8-Tetrahydrofolate  (cytosol)
   Genes: WP_007347049.1

63. 2-dehydropantoate 2-reductase, EC 1.1.1.169
   2-Dehydropantoate + H+ + Nicotinamide adenine dinucleotide phosphate - reduced -> Nicotinamide adenine dinucleotide phosphate + (R)-Pantoate  (cytosol)
   Genes: WP_007347509.1

64. Pantothenate synthase, EC 6.3.2.1
   Beta-Alanine + ATP + (R)-Pantoate -> AMP + H+ + (R)-Pantothenate + Diphosphate  (cytosol)
   Genes: WP_007347048.1

65. Pantothenate kinase, EC 2.7.1.33
   ATP + (R)-Pantothenate -> D-4'-Phosphopantothenate + ADP + H+  (cytosol)
   Genes: WP_007347665.1

66. Phosphopantothenate-cysteine ligase, EC 6.3.2.5
   D-4'-Phosphopantothenate + CTP + L-Cysteine -> N-((R)-4-Phosphopantothenoyl)-L-cysteine + CMP + H+ + Diphosphate  (cytosol)
   Genes: WP_007347295.1

67. Phosphopantothenoylcysteine decarboxylase, EC 4.1.1.36
   N-((R)-4-Phosphopantothenoyl)-L-cysteine + H+ -> CO2 + Pantetheine 4'-phosphate  (cytosol)
   Genes: WP_007347295.1

68. Pantetheine-phosphate adenylyltransferase, EC 2.7.7.3
   ATP + H+ + Pantetheine 4'-phosphate -> Dephospho-CoA + Diphosphate  (cytosol)
   Genes: WP_007347178.1

69. Dephospho-CoA kinase, EC 2.7.1.24
   ATP + Dephospho-CoA -> ADP + Coenzyme A + H+  (cytosol)
   Genes: WP_007347266.1

70. NAD diphosphatase, EC 3.6.1.9
   H2O + Nicotinamide adenine dinucleotide -> AMP + 2 H+ + NMN  (cytosol)
   Genes: WP_007347821.1

71. Nicotinamide-nucleotide adenylyltransferase, EC 2.7.7.18
   ATP + H+ + NMN -> Nicotinamide adenine dinucleotide + Diphosphate  (cytosol)
   Genes: WP_007347711.1

72. NAD kinase, EC 2.7.1.23
   ATP + Nicotinamide adenine dinucleotide -> ADP + H+ + Nicotinamide adenine dinucleotide phosphate  (cytosol)
   Genes: WP_007346679.1

73. NAD synthase (nh3), EC 6.3.1.5
   ATP + Deamino-NAD+ + Ammonium -> AMP + H+ + Nicotinamide adenine dinucleotide + Diphosphate  (cytosol)
   Genes: WP_007346676.1

74. Nicotinamidase, EC 3.5.1.19
   H2O + Nicotinamide -> Nicotinate + Ammonium  (cytosol)
   Genes: WP_007347846.1

75. Nicotinic acid mononucleotide pyrophosphorylase, EC 6.3.4.21
   ATP + H2O + Nicotinate + 5-Phospho-alpha-D-ribose 1-diphosphate -> ADP + Nicotinate D-ribonucleotide + Phosphate + Diphosphate  (cytosol)
   Genes: WP_007347339.1

Subsystem: Cofactor and Prosthetic Group Biosynthesis